AGORA2 Veillonella magna DSM 19857: Transport, periplasmatic (part 2 of 2)
Organism: Veillonella magna DSM 19857
271 reactions.

- ATP [cytosol] + Glycyl-L-tyrosine [periplasm] + H2O [cytosol] => ADP [cytosol] + Glycyl-L-tyrosine [cytosol] + H+ [cytosol] + phosphate [cytosol]. Glycyl-L-tyrosine transport via ABC system, periplasmatic, no gene assigned.
- Glycine [extracellular space] <=> Glycine [periplasm]. Glycine diffusion extracellular to periplasm, no gene assigned.
- Glycine [periplasm] + H+ [periplasm] <=> Glycine [cytosol] + H+ [cytosol]. Glycine Reversible Transport via Proton Symport, periplasmatic, no gene assigned.
- Glycine [periplasm] + Sodium [periplasm] <=> Glycine [cytosol] + Sodium [cytosol]. glycine reversible transport via sodium symport, periplasmatic, no gene assigned.
- H2O [extracellular space] <=> H2O [periplasm]. Water diffusion extracellular to periplasm, no gene assigned.
- H2O [periplasm] <=> H2O [cytosol]. H2O Transport via Diffusion, periplasmatic, no gene assigned.
- Hydrogen sulfide [extracellular space] <=> Hydrogen sulfide [periplasm]. Hydrogen sulfide diffusion extracellular to periplasm, no gene assigned.
- Hydrogen sulfide [periplasm] <=> Hydrogen sulfide [cytosol]. h2s transport (diffusion), periplasmatic, no gene assigned.
- Hydrogen [cytosol] <=> Hydrogen [periplasm]. hydrogen transport, periplasmatic, no gene assigned.
- Hydrogen [extracellular space] <=> Hydrogen [periplasm]. Hydrogen diffusion extracellular to periplasm, no gene assigned.
- hexanesulfonate [extracellular space] <=> hexanesulfonate [periplasm]. hexanesulfonate diffusion extracellular to periplasm, no gene assigned.
- ATP [cytosol] + H2O [cytosol] + hexanesulfonate [periplasm] => ADP [cytosol] + H+ [cytosol] + hexanesulfonate [cytosol] + phosphate [cytosol]. hexanesulfonate transport via ABC system, periplasmatic, no gene assigned.
- ATP [cytosol] + H2O [cytosol] + Hg2+ [cytosol] => ADP [cytosol] + H+ [cytosol] + Hg2+ [periplasm] + phosphate [cytosol]. Mercury (Hg+2) ABC transporter, periplasmatic, no gene assigned.
- Hg2+ [extracellular space] <=> Hg2+ [periplasm]. Hg2+ diffusion extracellular to periplasm, no gene assigned.
- L-histidine [extracellular space] <=> L-histidine [periplasm]. L-histidine diffusion extracellular to periplasm, no gene assigned.
- H+ [periplasm] + L-histidine [periplasm] <=> H+ [cytosol] + L-histidine [cytosol]. L-histidine reversible transport via proton symport, periplasmatic, no gene assigned.
- Hypoxanthine [extracellular space] <=> Hypoxanthine [periplasm]. Hypoxanthine diffusion extracellular to periplasm, no gene assigned.
- Hypoxanthine [periplasm] <=> Hypoxanthine [cytosol]. Hypoxanthine Transport, periplasmatic, no gene assigned.
- H+ [extracellular space] <=> H+ [periplasm]. proton diffusion extracellular to periplasm, no gene assigned.
- L-isoleucine [extracellular space] <=> L-isoleucine [periplasm]. L-isoleucine diffusion extracellular to periplasm, no gene assigned.
- H+ [periplasm] + L-isoleucine [periplasm] <=> H+ [cytosol] + L-isoleucine [cytosol]. L-isoleucine reversible transport via proton symport, periplasmatic, no gene assigned.
- Isethionic acid [extracellular space] <=> Isethionic acid [periplasm]. Isethionic acid diffusion extracellular to periplasm, no gene assigned.
- ATP [cytosol] + H2O [cytosol] + Isethionic acid [periplasm] => ADP [cytosol] + H+ [cytosol] + Isethionic acid [cytosol] + phosphate [cytosol]. isethionate transport via ABC system, periplasmatic, no gene assigned.
- potassium [extracellular space] <=> potassium [periplasm]. potassium diffusion extracellular to periplasm, no gene assigned.
- potassium [periplasm] <=> potassium [cytosol]. potassium transport via uniport reversible (facilitated diffusion), periplasmatic, no gene assigned.
- H+ [periplasm] + potassium [cytosol] => H+ [cytosol] + potassium [periplasm]. potassium proton antiporter irreversible, periplasmatic, no gene assigned.
- D-lactate [extracellular space] <=> D-lactate [periplasm]. D-lactate diffusion extracellular to periplasm, no gene assigned.
- H+ [periplasm] + D-lactate [periplasm] <=> H+ [cytosol] + D-lactate [cytosol]. D-Lactate Transport via Proton Symport, periplasmatic, no gene assigned.
- L-lactate [extracellular space] <=> L-lactate [periplasm]. L-lactate diffusion extracellular to periplasm, no gene assigned.
- H+ [periplasm] + L-lactate [periplasm] <=> H+ [cytosol] + L-lactate [cytosol]. L-Lactate Reversible Transport via Proton Symport, periplasmatic, no gene assigned.
- L-cysteate(1-) [extracellular space] <=> L-cysteate(1-) [periplasm]. L-cysteate(1-) diffusion extracellular to periplasm, no gene assigned.
- L-cysteate(1-) [periplasm] + ATP [cytosol] + H2O [cytosol] => L-cysteate(1-) [cytosol] + ADP [cytosol] + H+ [cytosol] + phosphate [cytosol]. L-cysteate transport via ABC system, periplasmatic, no gene assigned.
- L-leucine [extracellular space] <=> L-leucine [periplasm]. L-leucine diffusion extracellular to periplasm, no gene assigned.
- H+ [periplasm] + L-leucine [periplasm] <=> H+ [cytosol] + L-leucine [cytosol]. L-leucine reversible transport via proton symport, periplasmatic, no gene assigned.
- L-lysine [extracellular space] <=> L-lysine [periplasm]. L-lysine diffusion extracellular to periplasm, no gene assigned.
- H+ [periplasm] + L-lysine [periplasm] <=> H+ [cytosol] + L-lysine [cytosol]. L-lysine reversible transport via proton symport, periplasmatic, no gene assigned.
- Maltose [extracellular space] <=> Maltose [periplasm]. Maltose diffusion extracellular to periplasm, no gene assigned.
- Maltose [periplasm] + Phosphoenolpyruvate [cytosol] => Maltose 6-phosphate [cytosol] + Pyruvate [cytosol]. maltose transport via PEP:Pyr PTS, periplasmatic, no gene assigned.
- L-malate [extracellular space] <=> L-malate [periplasm]. (S)-malate(2-) diffusion extracellular to periplasm, no gene assigned.
- L-malate [periplasm] + Sodium [periplasm] <=> L-malate [cytosol] + Sodium [cytosol]. na1[c]/malate symporter, periplasmatic, no gene assigned.
- H+ [periplasm] + L-malate [periplasm] <=> H+ [cytosol] + L-malate [cytosol]. L-malate reversible transport via proton symport, periplasmatic, no gene assigned.
- D-Mannose [extracellular space] <=> D-Mannose [periplasm]. D-Mannose diffusion extracellular to periplasm, no gene assigned.
- D-Mannose [periplasm] + Phosphoenolpyruvate [cytosol] => D-Mannose 6-phosphate [cytosol] + Pyruvate [cytosol]. D-mannose transport via PEP:Pyr PTS, periplasmatic, no gene assigned.
- L-methionyl-L-alanine [extracellular space] <=> L-methionyl-L-alanine [periplasm]. L-methionyl-L-alanine diffusion extracellular to periplasm, no gene assigned.
- ATP [cytosol] + H2O [cytosol] + L-methionyl-L-alanine [periplasm] => ADP [cytosol] + H+ [cytosol] + L-methionyl-L-alanine [cytosol] + phosphate [cytosol]. L-methionyl-L-alanine transport via ABC system, periplasmatic, no gene assigned.
- L-methionine-R-sulfoxide [extracellular space] <=> L-methionine-R-sulfoxide [periplasm]. L-methionine-R-sulfoxide diffusion extracellular to periplasm, no gene assigned.
- ATP [cytosol] + H2O [cytosol] + L-methionine-R-sulfoxide [periplasm] => ADP [cytosol] + H+ [cytosol] + L-methionine-R-sulfoxide [cytosol] + phosphate [cytosol]. L-methionine R-oxide transport via ABC system, periplasmatic, no gene assigned.
- L-Methionine Sulfoxide [extracellular space] <=> L-Methionine Sulfoxide [periplasm]. L-Methionine Sulfoxide diffusion extracellular to periplasm, no gene assigned.
- ATP [cytosol] + H2O [cytosol] + L-Methionine Sulfoxide [periplasm] => ADP [cytosol] + H+ [cytosol] + L-Methionine Sulfoxide [cytosol] + phosphate [cytosol]. L-methionine S-oxide transport via ABC system, periplasmatic, no gene assigned.
- D-Methionine [extracellular space] <=> D-Methionine [periplasm]. D-Methionine diffusion extracellular to periplasm, no gene assigned.
- ATP [cytosol] + H2O [cytosol] + D-Methionine [periplasm] => ADP [cytosol] + H+ [cytosol] + D-Methionine [cytosol] + phosphate [cytosol]. D-methionine transport via ABC system, periplasmatic, no gene assigned.
- L-methionine [extracellular space] <=> L-methionine [periplasm]. L-methionine diffusion extracellular to periplasm, no gene assigned.
- ATP [cytosol] + H2O [cytosol] + L-methionine [periplasm] => ADP [cytosol] + H+ [cytosol] + L-methionine [cytosol] + phosphate [cytosol]. L-methionine transport via ABC system, periplasmatic, no gene assigned.
- magnesium [extracellular space] <=> magnesium [periplasm]. magnesium diffusion extracellular to periplasm, no gene assigned.
- ATP [cytosol] + H2O [cytosol] + magnesium [periplasm] => ADP [cytosol] + H+ [cytosol] + magnesium [cytosol] + phosphate [cytosol]. magnesium transport via ABC system, periplasmatic, no gene assigned.
- magnesium [cytosol] <=> magnesium [periplasm]. magnesium transport in/out via permease (no H+), periplasmatic, no gene assigned.
- Mn2+ [extracellular space] <=> Mn2+ [periplasm]. Mn2+ diffusion extracellular to periplasm, no gene assigned.
- H+ [periplasm] + Mn2+ [periplasm] => H+ [cytosol] + Mn2+ [cytosol]. manganese transport in via proton symport, periplasmatic, no gene assigned.
- D-Mannitol [extracellular space] <=> D-Mannitol [periplasm]. D-Mannitol diffusion extracellular to periplasm, no gene assigned.
- D-Mannitol [periplasm] + Phosphoenolpyruvate [cytosol] => D-Mannitol 1-phosphate [cytosol] + Pyruvate [cytosol]. mannitol transport via PEP:Pyr PTS, periplasmatic, no gene assigned.
- 3-(n-Morpholino)Propanesulfonic Acid [extracellular space] <=> 3-(n-Morpholino)Propanesulfonic Acid [periplasm]. 3-(n-Morpholino)Propanesulfonic Acid diffusion extracellular to periplasm, no gene assigned.
- ATP [cytosol] + H2O [cytosol] + 3-(n-Morpholino)Propanesulfonic Acid [periplasm] => ADP [cytosol] + H+ [cytosol] + 3-(n-Morpholino)Propanesulfonic Acid [cytosol] + phosphate [cytosol]. MOPS transport via ABC system, periplasmatic, no gene assigned.
- methanesulfonate [extracellular space] <=> methanesulfonate [periplasm]. methanesulfonate diffusion extracellular to periplasm, no gene assigned.
- ATP [cytosol] + H2O [cytosol] + methanesulfonate [periplasm] => ADP [cytosol] + H+ [cytosol] + methanesulfonate [cytosol] + phosphate [cytosol]. methanesulfonate transport via ABC system (periplasm), periplasmatic, no gene assigned.
- Sodium [extracellular space] <=> Sodium [periplasm]. Sodium diffusion extracellular to periplasm, no gene assigned.
- H+ [cytosol] + Nicotinate [cytosol] <=> H+ [periplasm] + Nicotinate [periplasm]. Nicotinic acid transport by proton symport reversible, periplasmatic, no gene assigned.
- Nicotinate [extracellular space] <=> Nicotinate [periplasm]. Nicotinate diffusion extracellular to periplasm, no gene assigned.
- H+ [periplasm] + Sodium [cytosol] => H+ [cytosol] + Sodium [periplasm]. sodium transport out via proton antiport, periplasmatic, no gene assigned.
- Ammonium [periplasm] <=> Ammonium [cytosol]. Transport of Ammonium ion, periplasmatic, no gene assigned.
- Ammonium [extracellular space] <=> Ammonium [periplasm]. Ammonium diffusion extracellular to periplasm, no gene assigned.
- Nitrite [extracellular space] <=> Nitrite [periplasm]. Nitrite diffusion extracellular to periplasm, no gene assigned.
- H+ [periplasm] + Nitrite [periplasm] <=> H+ [cytosol] + Nitrite [cytosol]. nitrite transport in via proton symport, reversible, periplasmatic, no gene assigned.
- Nitrate [extracellular space] <=> Nitrate [periplasm]. Nitrate diffusion extracellular to periplasm, no gene assigned.
- H+ [periplasm] + Nitrate [periplasm] => H+ [cytosol] + Nitrate [cytosol]. nitrate transport in via proton symport, periplasmatic, no gene assigned.
- O2 [periplasm] => O2 [cytosol]. O2 transport in via diffusion, periplasmatic, no gene assigned.
- O2 [extracellular space] <=> O2 [periplasm]. O2 diffusion extracellular to periplasm, no gene assigned.
- Oxaloacetate [extracellular space] <=> Oxaloacetate [periplasm]. Oxaloacetate diffusion extracellular to periplasm (EC 5.3.2.2), no gene assigned.
- H+ [periplasm] + Oxaloacetate [periplasm] <=> H+ [cytosol] + Oxaloacetate [cytosol]. Oxaloacetate transport in via proton symport reversible, periplasmatic, no gene assigned.
- Ornithine [extracellular space] <=> Ornithine [periplasm]. Ornithine diffusion extracellular to periplasm, no gene assigned.
- Ornithine [cytosol] + Putrescine [periplasm] <=> Ornithine [periplasm] + Putrescine [cytosol]. putrescine/ornithine antiporter, periplasmatic, no gene assigned.
- Lead [extracellular space] <=> Lead [periplasm]. Lead diffusion extracellular to periplasm, no gene assigned.
- ATP [cytosol] + H2O [cytosol] + Lead [cytosol] => ADP [cytosol] + H+ [cytosol] + Lead [periplasm] + phosphate [cytosol]. Lead (Pb+2) ABC transporter, periplasmatic, no gene assigned.
- Protoheme [extracellular space] <=> Protoheme [periplasm]. Protoheme diffusion extracellular to periplasm, no gene assigned.
- ATP [cytosol] + H2O [cytosol] + Protoheme [periplasm] => ADP [cytosol] + H+ [cytosol] + Protoheme [cytosol] + phosphate [cytosol]. Heme transport via ABC system, periplasmatic, no gene assigned.
- L-phenylalanine [extracellular space] <=> L-phenylalanine [periplasm]. L-phenylalanine diffusion extracellular to periplasm, no gene assigned.
- H+ [periplasm] + L-phenylalanine [periplasm] <=> H+ [cytosol] + L-phenylalanine [cytosol]. L-phenylalanine reversible transport via proton symport, periplasmatic, no gene assigned.
- ATP [cytosol] + H2O [cytosol] + phosphate [periplasm] => ADP [cytosol] + H+ [cytosol] + 2 phosphate [cytosol]. phosphate transport via ABC system, periplasmatic, no gene assigned.
- H+ [periplasm] + phosphate [periplasm] <=> H+ [cytosol] + phosphate [cytosol]. Transport of Orthophosphate, periplasmatic, no gene assigned.
- phosphate [extracellular space] <=> phosphate [periplasm]. hydrogenphosphate diffusion extracellular to periplasm, no gene assigned.
- (R)-Pantothenate [extracellular space] <=> (R)-Pantothenate [periplasm]. (R)-Pantothenate diffusion extracellular to periplasm, no gene assigned.
- Sodium [periplasm] + (R)-Pantothenate [periplasm] => Sodium [cytosol] + (R)-Pantothenate [cytosol]. Pantothenate sodium symporter, periplasmatic, no gene assigned.
- H+ [cytosol] + Propionate [cytosol] <=> H+ [periplasm] + Propionate [periplasm]. Propionate transport via proton symport reversible, periplasmatic, no gene assigned.
- Propionate [extracellular space] <=> Propionate [periplasm]. propionate diffusion extracellular to periplasm, no gene assigned.
- H+ [cytosol] + Diphosphate [cytosol] => H+ [periplasm] + Diphosphate [periplasm]. Diphosphate export via proton symport, periplasmatic, no gene assigned.
- Diphosphate [extracellular space] <=> Diphosphate [periplasm]. Diphosphate diffusion extracellular to periplasm, no gene assigned.
- L-proline [extracellular space] <=> L-proline [periplasm]. L-proline diffusion extracellular to periplasm, no gene assigned.
- ATP [cytosol] + H2O [cytosol] + L-proline [periplasm] => ADP [cytosol] + H+ [cytosol] + phosphate [cytosol] + L-proline [cytosol]. L-proline transport via ABC system, periplasmatic, no gene assigned.
- Sodium [periplasm] + L-proline [periplasm] <=> Sodium [cytosol] + L-proline [cytosol]. proline transporter, periplasmatic, no gene assigned.
- Putrescine [extracellular space] <=> Putrescine [periplasm]. Putrescine diffusion extracellular to periplasm, no gene assigned.
- H+ [periplasm] + Putrescine [periplasm] => H+ [cytosol] + Putrescine [cytosol]. putrescine transport in via proton symport, periplasmatic, no gene assigned.
- Pyruvate [extracellular space] <=> Pyruvate [periplasm]. pyruvate diffusion extracellular to periplasm, no gene assigned.
- D-ribose [extracellular space] <=> D-ribose [periplasm]. D-ribose diffusion extracellular to periplasm, no gene assigned.
- ATP [cytosol] + H2O [cytosol] + D-ribose [periplasm] => ADP [cytosol] + H+ [cytosol] + phosphate [cytosol] + D-ribose [cytosol]. D-ribose transport via ABC system, periplasmatic (EC 3.6.3.17), no gene assigned.
- ATP [cytosol] + H2O [cytosol] + D-ribose [cytosol] => ADP [cytosol] + H+ [cytosol] + phosphate [cytosol] + D-ribose [periplasm]. D-ribose transport out via ABC system, periplasmatic, no gene assigned.
- Salicin [extracellular space] <=> Salicin [periplasm]. Salicin diffusion extracellular to periplasm, no gene assigned.
- Phosphoenolpyruvate [cytosol] + Salicin [periplasm] => Pyruvate [cytosol] + Salicin 6-phosphate [cytosol]. salicin transport via PEP:Pyr PTS, periplasmatic, no gene assigned.
- D-glucitol [extracellular space] <=> D-glucitol [periplasm]. D-glucitol diffusion extracellular to periplasm, no gene assigned.
- Phosphoenolpyruvate [cytosol] + D-glucitol [periplasm] => Pyruvate [cytosol] + D-Sorbitol 6-phosphate [cytosol]. D sorbitol transport via PEPPyr PTS, periplasmatic, no gene assigned.
- D-serine [extracellular space] <=> D-serine [periplasm]. D-serine diffusion extracellular to periplasm, no gene assigned.
- H+ [periplasm] + D-serine [periplasm] <=> H+ [cytosol] + D-serine [cytosol]. d_Serine transport via proton symport, periplasmatic, no gene assigned.
- L-serine [extracellular space] <=> L-serine [periplasm]. L-serine diffusion extracellular to periplasm, no gene assigned.
- H+ [periplasm] + L-serine [periplasm] <=> H+ [cytosol] + L-serine [cytosol]. L-serine reversible transport via proton symport, periplasmatic, no gene assigned.
- sulfate [extracellular space] <=> sulfate [periplasm]. sulfate diffusion extracellular to periplasm, no gene assigned.
- H+ [periplasm] + sulfate [periplasm] <=> H+ [cytosol] + sulfate [cytosol]. sulfate transport in via proton symport, periplasmatic, no gene assigned.
- Spermidine [extracellular space] <=> Spermidine [periplasm]. Spermidine diffusion extracellular to periplasm, no gene assigned.
- ATP [cytosol] + H2O [cytosol] + Spermidine [periplasm] => ADP [cytosol] + H+ [cytosol] + phosphate [cytosol] + Spermidine [cytosol]. spermidine transport via ABC system, periplasmatic (EC 3.6.3.31), no gene assigned.
- Succinate [extracellular space] <=> Succinate [periplasm]. Succinate diffusion extracellular to periplasm, no gene assigned.
- H+ [periplasm] + Succinate [periplasm] <=> H+ [cytosol] + Succinate [cytosol]. succinate transport via proton symport, periplasmatic, no gene assigned.
- Sucrose [extracellular space] <=> Sucrose [periplasm]. Sucrose diffusion extracellular to periplasm, no gene assigned.
- Phosphoenolpyruvate [cytosol] + Sucrose [periplasm] => Pyruvate [cytosol] + Sucrose 6-phosphate [cytosol]. sucrose transport via PEP:Pyr PTS, periplasmatic, no gene assigned.
- sulfoacetate [extracellular space] <=> sulfoacetate [periplasm]. sulfoacetate diffusion extracellular to periplasm, no gene assigned.
- ATP [cytosol] + H2O [cytosol] + sulfoacetate [periplasm] => ADP [cytosol] + H+ [cytosol] + phosphate [cytosol] + sulfoacetate [cytosol]. sulfoacetate transport via ABC system, periplasmatic, no gene assigned.
- Taurine [extracellular space] <=> Taurine [periplasm]. Taurine diffusion extracellular to periplasm, no gene assigned.
- ATP [cytosol] + H2O [cytosol] + Taurine [periplasm] => ADP [cytosol] + H+ [cytosol] + phosphate [cytosol] + Taurine [cytosol]. taurine transport via ABC system, periplasmatic (EC 3.6.3.36), no gene assigned.
- Thiamin [extracellular space] <=> Thiamin [periplasm]. Thiamin diffusion extracellular to periplasm, no gene assigned.
- H+ [cytosol] + Thiamin [periplasm] <=> H+ [periplasm] + Thiamin [cytosol]. Thiamine Transport in via Proton Antiport, periplasmatic, no gene assigned.
- Trehalose [extracellular space] <=> Trehalose [periplasm]. Trehalose diffusion extracellular to periplasm, no gene assigned.
- Phosphoenolpyruvate [cytosol] + Trehalose [periplasm] => Pyruvate [cytosol] + alpha,alpha-Trehalose 6-phosphate [cytosol]. trehalose transport via PEP:Pyr PTS, periplasmatic (EC 2.7.1.69), no gene assigned.
- L-tryptophan [extracellular space] <=> L-tryptophan [periplasm]. L-tryptophan diffusion extracellular to periplasm, no gene assigned.
- H+ [periplasm] + L-tryptophan [periplasm] <=> H+ [cytosol] + L-tryptophan [cytosol]. L-tryptophan reversible transport via proton symport, periplasmatic, no gene assigned.
- L-tyrosine [extracellular space] <=> L-tyrosine [periplasm]. L-tyrosine diffusion extracellular to periplasm, no gene assigned.
- H+ [periplasm] + L-tyrosine [periplasm] <=> H+ [cytosol] + L-tyrosine [cytosol]. L-tyrosine reversible transport via proton symport, periplasmatic, no gene assigned.
- uracil [extracellular space] <=> uracil [periplasm]. uracil diffusion extracellular to periplasm, no gene assigned.
- H+ [periplasm] + uracil [periplasm] => H+ [cytosol] + uracil [cytosol]. uracil transport in via proton symport, periplasmatic, no gene assigned.
- L-valine [extracellular space] <=> L-valine [periplasm]. L-valine diffusion extracellular to periplasm, no gene assigned.
- H+ [periplasm] + L-valine [periplasm] <=> H+ [cytosol] + L-valine [cytosol]. L-valine reversible transport via proton symport, periplasmatic, no gene assigned.
- Xanthine [extracellular space] <=> Xanthine [periplasm]. Xanthine diffusion extracellular to periplasm, no gene assigned.
- H+ [periplasm] + Xanthine [periplasm] => H+ [cytosol] + Xanthine [cytosol]. xanthine transport in via proton symport, periplasmatic, no gene assigned.
- Zinc [extracellular space] <=> Zinc [periplasm]. Zinc diffusion extracellular to periplasm, no gene assigned.
- ATP [cytosol] + H2O [cytosol] + Zinc [periplasm] => ADP [cytosol] + H+ [cytosol] + phosphate [cytosol] + Zinc [cytosol]. zinc transport via ABC system, periplasmatic (EC 3.6.3.5), no gene assigned.